# Fabp4
Organism: Mus musculus (translated from human by orthology)
Evidence: text mining, prediction, high-throughput screens or automatic expansion of pathway diagrams; not curated as such by hand
Identifier: P04117
Protein name: Fatty acid-binding protein, adipocyte

Text-mined or predicted regulation:
Igf1r acts on Fabp4 [NetworKIN; PMID 17570479]
Cebpb (CCAAT/enhancer-binding protein beta) induces transcription of Fabp4 [ExTRI; PMID 17646392]
Jun (Transcription factor Jun) induces transcription of Fabp4 [GEREDB; PMID 20145251]
Nfe2l2 (Nuclear factor erythroid 2-related factor 2) induces transcription of Fabp4 [ExTRI; PMID 24075747]
Ppard (Peroxisome proliferator-activated receptor delta) induces transcription of Fabp4 [GEREDB; PMID 10991946]
Transcription factors without a cited paper, each regulates transcription of Fabp4: Gata2, Hnf4a [PAZAR, DoRothEA confidence D]; Tal1 [ARACNe-GTEx, PAZAR, DoRothEA confidence D]